Mannose degradation

Organism: Ostreococcus lucimarinus
Source: Plant Reactome R-OLU-1119595; GO: mannose catabolic process (GO:0019309)

Inferred computationally, by protein orthology, from the curated rice pathway; names of forms and residue numbers follow that pathway's proteins.

Parent pathway: Carbohydrate metabolism

Steps:

1. mannose-6-phosphate->fructose-6-phosphate
Equation: Man6P → Fru(6)P
Location: cytosol
Where:
  Man6P = D-mannopyranose 6-phosphate(2-)
  Fru(6)P = beta-D-fructofuranose 6-phosphate(2-)
Follows, from another pathway: Conversion of G6P to F6P (in Ascorbate biosynthesis)